Organism: Moritella yayanosii. Proteins placed by automatic annotation (unreviewed entries).

Member: apolipoprotein N-acyltransferase (EC 2.3.1.269). Genes: lnt (MORIYA_3550, A0A330LTC0)
  N-terminal S-1,2-diacyl-sn-glyceryl-L-cysteinyl-[lipoprotein] + a glycerophospholipid = N-acyl-S-1,2-diacyl-sn-glyceryl-L-cysteinyl-[lipoprotein] + a 2-acyl-sn-glycero-3-phospholipid + H(+) [RHEA:48228]

Pathway: lipoprotein biosynthesis (N-acyl transfer) (protein modification) in Moritella yayanosii.
